# Glycine, serine and threonine metabolism - Akkermansia muciniphila
KEGG pathway amu00260
Organism: Akkermansia muciniphila (Prokaryotes > Bacteria > Verrucomicrobiota > Akkermansia)
Projected from a reference pathway through KEGG orthologs, so not all of it need apply to this organism.
Class: Metabolism > Amino acid metabolism

Glycine cleavage system (module M00621, complete in this genome)
(1) Glycine + Lipoylprotein <=> [Protein]-S8-aminomethyldihydrolipoyllysine + CO2 (R03425, EC 1.4.4.2). Catalysed by glycine cleavage system P protein (glycine dehydrogenase): Amuc_0448.
(2) [Protein]-S8-aminomethyldihydrolipoyllysine + Tetrahydrofolate <=> Dihydrolipoylprotein + 5,10-Methylenetetrahydrofolate + Ammonia (R04125, EC 2.1.2.10). Catalysed by glycine cleavage system T protein (aminomethyltransferase): Amuc_0446.
(3) Dihydrolipoylprotein => Lipoylprotein. Dihydrolipoylprotein + NAD+ <=> Lipoylprotein + NADH + H+ (R03815, EC 1.8.1.4). Catalysed by dihydrolipoyl dehydrogenase: Amuc_1689.
(4) From the substrate of step 2: Glycine + Tetrahydrofolate => Ammonia + 5,10-Methylenetetrahydrofolate. Glycine + Tetrahydrofolate + NAD+ <=> 5,10-Methylenetetrahydrofolate + Ammonia + CO2 + NADH + H+ (R01221, EC 1.4.1.27). Catalysed by glycine cleavage system P protein (glycine dehydrogenase): Amuc_0448; dihydrolipoyl dehydrogenase: Amuc_1689; glycine cleavage system T protein (aminomethyltransferase): Amuc_0446; glycine cleavage system H protein: Amuc_0447.

Threonine biosynthesis, aspartate => homoserine => threonine (module M00018, partly present)
(1) L-Aspartate => 4-Phospho-L-aspartate. ATP + L-Aspartate <=> ADP + 4-Phospho-L-aspartate (R00480, EC 2.7.2.4). Catalysed by aspartate kinase: Amuc_1965.
(2) 4-Phospho-L-aspartate => L-Aspartate 4-semialdehyde. L-Aspartate 4-semialdehyde + Orthophosphate + NADP+ <=> 4-Phospho-L-aspartate + NADPH + H+ (R02291, EC 1.2.1.11). Catalysed by aspartate-semialdehyde dehydrogenase: Amuc_1265.
(3) L-Aspartate 4-semialdehyde <=> L-Homoserine. L-Homoserine + NAD+ <=> L-Aspartate 4-semialdehyde + NADH + H+ (R01773, EC 1.1.1.3). Catalysed by homoserine dehydrogenase: Amuc_1964. Alternatively: L-Homoserine + NADP+ <=> L-Aspartate 4-semialdehyde + NADPH + H+ (R01775, EC 1.1.1.3). Catalysed by homoserine dehydrogenase: Amuc_1964.
(4) L-Homoserine => O-Phospho-L-homoserine. Reaction R01771. No gene is listed for this step.
(5) O-Phospho-L-homoserine => L-Threonine. Reaction R01466. No gene is listed for this step.

Further reactions
Glycine <=> L-Serine. 5,10-Methylenetetrahydrofolate + Glycine + H2O <=> Tetrahydrofolate + L-Serine (R00945, EC 2.1.2.1). Catalysed by glycine hydroxymethyltransferase: Amuc_1630.
L-Serine => Pyruvate. L-Serine <=> Pyruvate + Ammonia (R00220, EC 4.3.1.17, 4.3.1.19). Catalysed by L-serine dehydratase: Amuc_1268; threonine dehydratase: Amuc_0585.
3-Phospho-D-glycerate <=> 3-Phosphonooxypyruvate. 3-Phospho-D-glycerate + NAD+ <=> 3-Phosphonooxypyruvate + NADH + H+ (R01513, EC 1.1.1.95). Catalysed by D-3-phosphoglycerate dehydrogenase / 2-oxoglutarate reductase: Amuc_0705.
L-Threonine <=> Glycine. L-Threonine <=> Glycine + Acetaldehyde (R00751, EC 4.1.2.48). Catalysed by threonine aldolase: Amuc_1162.
Glycine <=> L-2-Amino-3-oxobutanoic acid. Acetyl-CoA + Glycine <=> CoA + L-2-Amino-3-oxobutanoic acid (R00371, EC 2.3.1.29). Catalysed by glycine C-acetyltransferase: Amuc_0077.
Glycine <=> L-Allothreonine. L-Allothreonine <=> Glycine + Acetaldehyde (R06171, EC 4.1.2.48). Catalysed by threonine aldolase: Amuc_1162.
L-Threonine => 2-Oxobutanoate. L-Threonine <=> 2-Oxobutanoate + Ammonia (R00996, EC 4.3.1.19). Catalysed by threonine dehydratase: Amuc_0585.
L-Threonine => L-2-Amino-3-oxobutanoic acid. L-Threonine + NAD+ <=> L-2-Amino-3-oxobutanoic acid + NADH + H+ (R01465, EC 1.1.1.103). Catalysed by threonine 3-dehydrogenase: Amuc_0233.
L-Serine => Phosphatidylserine. CDP-diacylglycerol + L-Serine <=> CMP + Phosphatidylserine (R01800, EC 2.7.8.8). Catalysed by CDP-diacylglycerol---serine O-phosphatidyltransferase: Amuc_1384.
L-Serine => L-Tryptophan. L-Serine + Indoleglycerol phosphate <=> L-Tryptophan + D-Glyceraldehyde 3-phosphate + H2O (R02722, EC 4.2.1.20). Catalysed by tryptophan synthase alpha chain: Amuc_1536; tryptophan synthase beta chain: Amuc_1535, Amuc_1700.
2-Phospho-D-glycerate <=> 3-Phospho-D-glycerate (R01518, EC 5.4.2.12). Catalysed by 2,3-bisphosphoglycerate-independent phosphoglycerate mutase: Amuc_0309.

Modules complete in this genome
Glycine cleavage system (M00621)
